# Predicted complex CMTM4-ENTPD7-SLC39A14-SLC7A1 and others
Organism: Homo sapiens
Complex Portal accession: CPX-25122

Components:
- SYNGR2 (Synaptogyrin-2, UniProt O43760)
- SLC7A1 (High affinity cationic amino acid transporter 1, UniProt P30825)
- SLC39A14 (Metal cation symporter ZIP14, UniProt Q15043)
- CMTM4 (CKLF-like MARVEL transmembrane domain-containing protein 4, UniProt Q8IZR5)
- YIPF6 (Protein YIPF6, UniProt Q96EC8)
- ENTPD7 (Ectonucleoside triphosphate diphosphohydrolase 7, UniProt Q9NQZ7)

hu.MAP: huMAP3_08273.1
Evidence: machine learning method evidence used in automatic assertion (ECO:0008004)